XMP biosynthesis via de novo pathway in Penicillium oxalicum 114-2

Class: Purine metabolism. Proteins placed by automatic annotation (unreviewed entries).

Sub-pathway: XMP from IMP
Step 1 of 1: IMP dehydrogenase (EC 1.1.1.205). Genes: PDE_05317 (S7ZP02)
  IMP + NAD(+) + H2O = XMP + NADH + H(+) [RHEA:11708]
